Organism: Raphanus raphanistrum
Source: PlantRegMap
Method: promoter scan with the factor's binding motif, no further support

Genes with the motif in their promoter (363):
RrC9574_p1, RrC3943_p3, RrC9725_p1, RrC3097_p4, RrC25808_p1, RrC1417_p4, RrC999_p6, RrC18267_p1, RrC248_p3, RrC740_p7, RrC34191_p1, RrC15492_p2, RrC2517_p4, RrC7902_p1, RrC5866_p3, RrC2343_p3, RrC13258_p1, RrC3895_p1, RrC7451_p1, RrC814_p4, RrC7151_p2, RrC11838_p1, RrC5734_p3, RrC28192_p1, RrC2191_p2,
RrC855_p4, RrC5151_p1, RrC2787_p2, RrC56345_p1, RrC36720_p1, RrC6160_p1, RrC11596_p1, RrC3378_p5, RrC7921_p3, RrC28468_p1, RrC895_p4, RrC937_p8, RrC5404_p2, RrC792_p2, RrC6010_p1, RrC1312_p7, RrC5894_p1, RrC1990_p3, RrC412_p3, RrC584_p11, RrC124_p8, RrC6757_p2, RrC4308_p2, RrC1691_p6, RrC2944_p2,
RrC25544_p1, RrC110_p15, RrC951_p6, RrC1953_p1, RrC2073_p1, RrC2579_p2, RrC18258_p2, RrC1880_p3, RrC2430_p2, RrC11148_p1, RrC19337_p1, RrC2053_p1, RrC6375_p1, RrC972_p2, RrC4817_p3, RrC32957_p1, RrC9752_p1, RrC8653_p1, RrC8283_p2, RrC405_p4, RrC12141_p2, RrC17354_p1, RrC1553_p2, RrC15335_p1, RrC1033_p6,
RrC5261_p1, RrC814_p2, RrC10776_p1, RrC2079_p1, RrC657_p3, RrC24533_p1, RrC46360_p1, RrC2390_p1, RrC3284_p2, RrC651_p2, RrC464_p6, RrC4218_p1, RrC735_p4, RrC16_p2, RrC14026_p1, RrC22227_p1, RrC310_p9, RrC52_p2, RrC6929_p1, RrC456_p2, RrC22195_p1, RrC11436_p1, RrC2688_p2, RrC44378_p1, RrC257_p7,
RrC7199_p2, RrC303_p8, RrC6617_p1, RrC273_p4, RrC3590_p3, RrC2277_p4, RrC18375_p1, RrC27350_p2, RrC19457_p2, RrC1149_p1, RrC263_p6, RrC2961_p3, RrC17922_p1, RrC1216_p4, RrC19406_p1, RrC5140_p1, RrC12448_p1, RrC5863_p1, RrC7850_p1, RrC5444_p2, RrC1958_p3, RrC9429_p2, RrC14897_p2, RrC9177_p1, RrC12020_p3,
RrC19111_p1, RrC15281_p2, RrC8685_p2, RrC3631_p1, RrC1934_p1, RrC29456_p1, RrC2303_p4, RrC2344_p3, RrC19958_p1, RrC4083_p2, RrC1724_p2, RrC32117_p1, RrC3254_p3, RrC273_p6, RrC6230_p1, RrC590_p7, RrC40739_p1, RrC5435_p1, RrC8507_p2, RrC4166_p2, RrC9539_p2, RrC1245_p1, RrC25341_p1, RrC1123_p4, RrC11347_p2,
RrC418_p9, RrC32_p14, RrC19022_p1, RrC17229_p1, RrC3532_p1, RrC1922_p4, RrC6617_p2, RrC1430_p2, RrC633_p1, RrC15242_p1, RrC1119_p1, RrC5843_p2, RrC22_p3, RrC34210_p1, RrC13470_p1, RrC5594_p3, RrC4790_p3, RrC5438_p3, RrC19830_p1, RrC8660_p1, RrC997_p4, RrC6634_p1, RrC73_p9, RrC1482_p3, RrC7487_p2,
RrC3488_p1, RrC1046_p3, RrC13240_p1, RrC163_p2, RrC5048_p1, RrC4404_p1, RrC845_p2, RrC9522_p3, RrC4724_p4, RrC1345_p5, RrC1751_p3, RrC1665_p1, RrC27188_p1, RrC2511_p4, RrC119_p1, RrC24406_p1, RrC18288_p1, RrC1267_p5, RrC1571_p2, RrC4287_p1, RrC22216_p1, RrC89_p5, RrC4021_p2, RrC154_p1, RrC4780_p4,
RrC1417_p3, RrC574_p1, RrC405_p3, RrC21171_p2, RrC559_p5, RrC21857_p2, RrC8258_p1, RrC9305_p1, RrC5125_p2, RrC1066_p5, RrC419_p4, RrC840_p2, RrC1636_p1, RrC16079_p1, RrC2395_p1, RrC4646_p2, RrC7928_p1, RrC4572_p4, RrC1001_p2, RrC34315_p1, RrC1201_p4, RrC3166_p5, RrC54133_p1, RrC12142_p1, RrC31197_p1,
RrC6812_p2, RrC5284_p2, RrC556_p8, RrC942_p1, RrC2078_p6, RrC5282_p1, RrC26051_p1, RrC6_p4, RrC17_p14, RrC1211_p6, RrC3470_p1, RrC19505_p1, RrC1077_p3, RrC5167_p2, RrC10164_p3, RrC310_p10, RrC815_p1, RrC15691_p1, RrC17331_p1, RrC736_p2, RrC9234_p2, RrC2721_p2, RrC34072_p1, RrC21055_p1, RrC21564_p1,
RrC18396_p1, RrC3919_p1, RrC3038_p3, RrC565_p7, RrC5200_p2, RrC217_p1, RrC10913_p1, RrC10075_p2, RrC662_p4, RrC2969_p4, RrC30954_p1, RrC5735_p3, RrC40_p3, RrC15407_p1, RrC6197_p2, RrC14408_p2, RrC650_p7, RrC4650_p2, RrC22087_p1, RrC1468_p1, RrC6212_p1, RrC5042_p3, RrC1688_p1, RrC62_p9, RrC1270_p3,
RrC578_p6, RrC6179_p3, RrC6028_p1, RrC2961_p1, RrC1121_p2, RrC180_p6, RrC954_p4, RrC15204_p1, RrC10806_p1, RrC20483_p1, RrC7681_p2, RrC873_p4, RrC2456_p1, RrC17280_p1, RrC359_p6, RrC1947_p3, RrC84_p10, RrC1139_p2, RrC13777_p2, RrC11857_p1, RrC23994_p1, RrC4826_p2, RrC21564_p2, RrC530_p9, RrC7138_p2,
RrC2119_p1, RrC385_p7, RrC246_p1, RrC19125_p1, RrC483_p3, RrC4498_p1, RrC1161_p5, RrC832_p2, RrC40085_p2, RrC22292_p1, RrC7780_p2, RrC5660_p3, RrC14686_p1, RrC268_p4, RrC660_p4, RrC1544_p3, RrC576_p5, RrC54634_p1, RrC2203_p2, RrC2419_p4, RrC11635_p1, RrC16862_p1, RrC5303_p3, RrC10668_p1, RrC12199_p1,
RrC10127_p5, RrC1167_p7, RrC2209_p5, RrC1382_p3, RrC24840_p1, RrC937_p7, RrC30720_p1, RrC20880_p1, RrC4035_p2, RrC814_p3, RrC16071_p2, RrC9428_p1, RrC17172_p1, RrC8333_p1, RrC687_p4, RrC9616_p3, RrC1828_p3, RrC845_p1, RrC42712_p1, RrC2218_p4, RrC3317_p3, RrC9774_p1, RrC565_p6, RrC7677_p3, RrC616_p7,
RrC12894_p1, RrC1796_p4, RrC970_p3, RrC3789_p1, RrC10542_p2, RrC11408_p1, RrC5313_p2, RrC3118_p1, RrC17625_p1, RrC2672_p1, RrC922_p1, RrC12279_p1, RrC10554_p1

Regulon: RrC3512_p2 targets
